Target: Sdhd
Organism: Rattus norvegicus (translated from human by orthology)
Evidence: text mining, prediction, high-throughput screens or automatic expansion of pathway diagrams; not curated as such by hand
Identifier: Q6PCT8
Protein name: Succinate dehydrogenase [ubiquinone] cytochrome b small subunit, mitochondrial

Text-mined or predicted regulation:
- Nfya induces transcription of Sdhd [GEREDB; PMID 8195189]
- Transcription factors without a cited paper, each regulates transcription of Sdhd: A0A8I5ZMQ8, Egr1, Ets1, Fos, Gata3, Tfap2c [PAZAR, DoRothEA confidence D]; Nr2c2 [ReMap, DoRothEA confidence D]